# Streptomycin biosynthesis - Pirellulimonas nuda
KEGG pathway pnd00521
Organism: Pirellulimonas nuda (Prokaryotes > Bacteria > Planctomycetota > Pirellulimonas)
Genes are placed on KEGG's reference pathway by orthology. The organism may not use every step.
Class: Metabolism > Biosynthesis of other secondary metabolites

## Reactions
dTDP-glucose => dTDP-4-oxo-6-deoxy-D-glucose. dTDP-glucose <=> dTDP-4-oxo-6-deoxy-D-glucose + H2O (R06513, EC 4.2.1.46). Catalysed by dTDP-glucose 4,6-dehydratase: rfbB (Pla175_39210).
dTDP-4-oxo-6-deoxy-D-glucose <=> dTDP-4-dehydro-beta-L-rhamnose (R06514, EC 5.1.3.13). Catalysed by dTDP-4-dehydrorhamnose 3,5-epimerase: rfbC (Pla175_27380).
D-Glucose 1-phosphate <=> D-Glucose 6-phosphate (R08639, EC 5.4.2.2). Catalysed by phosphoglucomutase: pgcA (Pla175_44270).
D-Glucose 6-phosphate <=> 1D-myo-Inositol 3-phosphate (R07324, EC 5.5.1.4). Catalysed by myo-inositol-1-phosphate synthase: ino1 (Pla175_02770).
1D-myo-Inositol 3-phosphate => myo-Inositol. 1D-myo-Inositol 3-phosphate + H2O <=> myo-Inositol + Orthophosphate (R01187, EC 3.1.3.25). Catalysed by myo-inositol-1(or 4)-monophosphatase: suhB_2 (Pla175_45010), suhB_3 (Pla175_49830).
myo-Inositol => 2,4,6/3,5-Pentahydroxycyclohexanone. myo-Inositol + NAD+ <=> 2,4,6/3,5-Pentahydroxycyclohexanone + NADH + H+ (R01183, EC 1.1.1.18). Catalysed by myo-inositol 2-dehydrogenase / D-chiro-inositol 1-dehydrogenase: gfo_4 (Pla175_46950).
D-Glucose => D-Glucose 6-phosphate. ATP + D-Glucose <=> ADP + D-Glucose 6-phosphate (R00299, EC 2.7.1.2). Catalysed by glucokinase: nagK (Pla175_09210), glcK (Pla175_46580).
